Path2Models BMID000000140937: Sesquiterpenoid and triterpenoid biosynthesis
Organism: Phaeosphaeria nodorum (strain SN15 / ATCC MYA-4574 / FGSC 10173)
5 reactions and 3 genes.
The model assigns no subsystems; reactions are grouped by the KEGG pathway of their KEGG reaction, so a group may be only a fragment of its pathway. Arrows are two-way because the pipeline did not curate directions.

reaction | equation | compartment | EC | gene rule | PMID
farnesyl-diphosphate:farnesyl-diphosphate farnesyltransferase | 2 Farnesyl diphosphate ⇌ diphosphate(3-) + presqualene diphosphate | intracellular | 2.5.1.-, 2.5.1.103, 2.5.1.21, 2.5.1.96 | SNOG_00755 | -
presqualene-diphosphate diphosphate-lyase (reducing, squalene-forming) | H(+) + presqualene diphosphate + NADPH ⇌ diphosphate(3-) + squalene + NADP(+) | intracellular | 1.3.1.-, 1.3.1.96, 2.5.1.21 | SNOG_00755 | -
squalene,NADPH:oxygen oxidoreductase (2,3-epoxidizing) | H(+) + squalene + dioxygen + NADPH ⇌ (S)-2,3-epoxysqualene + H2O + NADP(+) | intracellular | 1.14.13.132, 1.14.99.7 | SNOG_12929 | -
squalene mutase (cyclizing) | squalene ⇌ hop-22(29)-ene | intracellular | 5.4.99.17 | SNOG_12607 | -
squalene mutase (cyclizing) | H2O + squalene ⇌ hopan-22-ol | intracellular | 4.2.1.129, 5.4.99.17 | SNOG_12607 | -